A KEGG organism pathway
Organism: Ferriphaselus amnicola (Prokaryotes > Bacteria > Betaproteobacteria > Ferriphaselus)
Derived from the reference map by orthology, which does not show that the pathway is active here.

[Reactions]
* Hydrogen selenide => Selenophosphoric acid. ATP + Hydrogen selenide + H2O <=> AMP + Selenophosphoric acid + Orthophosphate (R03595, EC 2.7.9.3). Catalysed by selenide, water dikinase: OYT1_ch0756.
* Selenate => Adenylyl selenate. ATP + Selenate <=> Diphosphate + Adenylyl selenate (R04929, EC 2.7.7.4). Catalysed by bifunctional enzyme CysN/CysC: OYT1_ch2365; sulfate adenylyltransferase subunit 1: OYT1_ch1210; sulfate adenylyltransferase subunit 2: OYT1_ch1209, OYT1_ch2364.
* Selenohomocysteine => L-Selenomethionine. Selenohomocysteine + 5-Methyltetrahydropteroyltri-L-glutamate <=> L-Selenomethionine + Tetrahydropteroyltri-L-glutamate (R09365, EC 2.1.1.13). Catalysed by 5-methyltetrahydrofolate--homocysteine methyltransferase: OYT1_ch2523.
* L-Selenomethionine => Selenomethionyl-tRNA(Met). ATP + L-Selenomethionine + tRNA(Met) <=> AMP + Diphosphate + Selenomethionyl-tRNA(Met) (R04773, EC 6.1.1.10). Catalysed by methionyl-tRNA synthetase: OYT1_ch0851.
* Selenite => Hydrogen selenide. Hydrogen selenide + 3 NADP+ + 3 H2O <=> Selenite + 3 NADPH + 5 H+ (R03596, EC 1.8.1.9). Catalysed by thioredoxin reductase (NADPH): OYT1_ch1847.
* Methylselenic acid => Methaneselenol. 2 NADPH + 2 H+ + Methylselenic acid <=> 2 NADP+ + 2 H2O + Methaneselenol (R09372, EC 1.8.1.9). Catalysed by thioredoxin reductase (NADPH): OYT1_ch1847.

[Compounds on the reference map, across all species]
Protein; L-Alanine; Hydrogen selenide; Dimethyl selenide; Selenophosphoric acid; L-Selenomethionine; Selenomethionyl-tRNA(Met); Selenite; Adenylyl selenate; L-Selenocysteine; Se-Methyl-L-selenocysteine; Se-Methylselenomethionine; gamma-Glutamyl-Se-methylselenocysteine; Selenate; Selenohomocysteine; L-Selenocystathionine; Methaneselenol; L-Seryl-tRNA(Sec); L-Selenocysteinyl-tRNA(Sec); O-Phosphoseryl-tRNA(Sec); Selenodiglutathione; Glutathioselenol; Trimethylselenonium; 1-Methylseleno-N-acetyl-D-galactosamine; Methylselenic acid; Methylselenopyruvate; Methylselenocysteine Se-oxide

This pathway is Selenocompound metabolism - Ferriphaselus amnicola.
KEGG pathway fam00450
Class: Metabolism > Metabolism of other amino acids
